# Bacterial chemotaxis - Yersinia alsatica
KEGG pathway yas02030
Organism: Yersinia alsatica (Prokaryotes > Bacteria > Enterobacteria > Yersinia)
The steps and any description are KEGG's general ones. This genome's genes are matched to them by orthology.
Class: Cellular Processes > Cell motility

Chemotaxis is the process by which cells sense chemical gradients in their environment and then move towards more favorable conditions. In chemotaxis, events at the receptors control autophosphorylation of the CheA histidine kinase, and the phosphohistidine is the substrate for the response regulator CheY, which catalyzes the transfer of the phosphoryl group to a conserved aspartate. The resulting CheY-P can interact with the switch mechanism in the motor. This interaction causes a change in behavior, such as in direction or speed of rotation of flagella.

## Interactions and regulation (reference wiring, genes placed by orthology)
- Key: -> activation, -| inhibition, => induced expression, =| repressed expression, --- binding, -+- dissociation, ..> indirect effect, -/- lost interaction, ... state change.
- cheA -> cheY; N0H69_16390 [cheB]; N0H69_16895 [cheV] (phosphorylation)
- N0H69_16390 [cheB] -> N0H69_06415 [mcp] group (N0H69_06415 [mcp], N0H69_10525 [mcp], N0H69_16050 [mcp], N0H69_17750 [mcp], N0H69_18425 [mcp], N0H69_22120 [mcp], N0H69_02160 [tsr], N0H69_07595 [tsr], N0H69_16405 [tsr], N0H69_00235 [tar], N0H69_16515 [trg], N0H69_16400 [tap]); N0H69_12105 [aer] (demethylation, inhibition)
- N0H69_12105 [aer] -> the complex of cheW + cheA
- N0H69_06415 [mcp] group -> the complex of cheW + cheA
- cheY ..> the complex of fliN + fliM/N0H69_06455 [fliM] + fliG/N0H69_06475 [fliG]
- the complex of fliN + fliM/N0H69_06455 [fliM] + fliG/N0H69_06475 [fliG] ..> the complex of motA + lafU/motB
- cheR -> N0H69_06415 [mcp] group; N0H69_12105 [aer] (methylation, inhibition)
- cheZ -| cheY (dephosphorylation)
- fliN -| cheY (dephosphorylation)
- Maltose -> malE
- malE -> N0H69_00235 [tar]
- N0H69_00235 [tar] -> the complex of cheW + cheA
- D-Ribose -> rbsB
- rbsB -> N0H69_16515 [trg]
- N0H69_16515 [trg] -> the complex of cheW + cheA
- D-Galactose -> mglB
- mglB -> N0H69_16515 [trg]
- Dipeptide -> N0H69_00470 [dppA]
- N0H69_00470 [dppA] -> N0H69_16400 [tap]
- N0H69_16400 [tap] -> the complex of cheW + cheA
- Serine -> N0H69_02160 [tsr]/N0H69_07595 [tsr]/N0H69_16405 [tsr]
- N0H69_02160 [tsr]/N0H69_07595 [tsr]/N0H69_16405 [tsr] -> the complex of cheW + cheA
- L-Aspartate -> N0H69_00235 [tar]

## Genes
- N0H69_06415: methyl-accepting chemotaxis protein [K03406]
- N0H69_10525: methyl-accepting chemotaxis protein [K03406]
- N0H69_16050: methyl-accepting chemotaxis protein [K03406]
- N0H69_17750: PAS domain-containing methyl-accepting chemotaxis protein [K03406]
- N0H69_18425: methyl-accepting chemotaxis protein [K03406]
- N0H69_22120: methyl-accepting chemotaxis protein [K03406]
- N0H69_02160: methyl-accepting chemotaxis protein [K05874]
- N0H69_07595: methyl-accepting chemotaxis protein [K05874]
- N0H69_16405: methyl-accepting chemotaxis protein [K05874]
- N0H69_00235: methyl-accepting chemotaxis protein [K05875]
- N0H69_16515: methyl-accepting chemotaxis protein [K05876]
- N0H69_16400: methyl-accepting chemotaxis protein [K05877]
- N0H69_12105: methyl-accepting chemotaxis protein [K03776]
- malE (N0H69_04870): maltose/maltodextrin ABC transporter substrate-binding protein MalE [K10108]
- rbsB (N0H69_21915): ribose ABC transporter substrate-binding protein RbsB [K10439]
- mglB (N0H69_17585): galactose/glucose ABC transporter substrate-binding protein MglB [K10540]
- N0H69_00470: ABC transporter substrate-binding protein [K12368]
- cheA (N0H69_16465): chemotaxis protein CheA [K03407; EC 2.7.13.3]
- cheW (N0H69_16460): chemotaxis protein CheW [K03408]
- cheY (N0H69_16385): chemotaxis response regulator CheY [K03413]
- cheZ (N0H69_16380): protein phosphatase CheZ [K03414]
- N0H69_16390: chemotaxis response regulator protein-glutamate methylesterase [K03412; EC 3.1.1.61, 3.5.1.44]
- N0H69_16895: chemotaxis protein [K03415]
- cheR (N0H69_16395): protein-glutamate O-methyltransferase CheR [K00575; EC 2.1.1.80]
- N0H69_06475: flagellar motor switch protein FliG [K02410]
- fliG (N0H69_16225): flagellar motor switch protein FliG [K02410]
- N0H69_06455: FliM/FliN family flagellar motor switch protein [K02416]
- fliM (N0H69_16255): flagellar motor switch protein FliM [K02416]
- fliN (N0H69_06450): flagellar motor switch protein FliN [K02417]
- fliN (N0H69_16260): flagellar motor switch protein FliN [K02417]
- motA (N0H69_06620): flagellar motor stator protein MotA [K02556]
- motA (N0H69_16475): flagellar motor stator protein MotA [K02556]
- lafU (N0H69_06625): putative lateral flagellar export/assembly protein LafU [K02557]
- motB (N0H69_16470): flagellar motor protein MotB [K02557]
